One subsystem of AGORA2 Bacillus infantis NRRL B 14911, a genome-scale metabolic model of Bacillus infantis NRRL B 14911, version 2.01: 165 reactions and 43 genes (part 2 of 2).

- 14-methyl-3-hydroxy-hexa-decanoyl-ACP → 14-methyl-trans-hexa-dec-2-enoyl-ACP + H2O in the cytosol. 14-methyl-3-hydroxy-hexa-decanoyl-ACP hydro-lyase (EC 4.2.1.59), encoded by g.210869.CDS.4604.
- 14-methyl-trans-hexa-dec-2-enoyl-ACP + H+ + NADPH → 14-methyl-hexa-decanoyl-ACP + NADP+ in the cytosol. 14mtpalm2eACP[c][e]:nad[c]P+ oxidoreductase (A-specific) (EC 1.3.1.10), encoded by g.210869.CDS.1502.
- 14-methyl-trans-hexa-dec-2-enoyl-ACP + H+ + NADH → 14-methyl-hexa-decanoyl-ACP + NAD+ in the cytosol. 14-methyl-trans-hexa-dec-2-enoyl-ACPNAD+ oxidoreductase (A-specific) (EC 1.3.1.9), encoded by g.210869.CDS.1658.
- 12-methyl-trans-tetra-dec-2-enoyl-ACP + H+ + NADH → 12-methyl-tetra-decanoyl-ACP + NAD+ in the cytosol. 12-methyl-trans-tetra-dec-2-enoyl-ACPNAD+ oxidoreductase (A-specific) (EC 1.3.1.9), encoded by g.210869.CDS.1658.
- 10-methyl-trans-dodec-2-enoyl-ACP + H+ + NADH → 10-methyl-dodecanoyl-ACP + NAD+ in the cytosol. 10-methyl-trans-dodec-2-enoyl-ACPNAD+ oxidoreductase (A-specific) (EC 1.3.1.9), encoded by g.210869.CDS.1658.
- 8-methyl-trans-dec-2-enoyl-ACP + H+ + NADH → 8-methyl-decanoyl-ACP + NAD+ in the cytosol. 8-methyl-trans-dec-2-enoyl-ACPNAD+ oxidoreductase (A-specific) (EC 1.3.1.9), encoded by g.210869.CDS.1658.
- 6-methyl-trans-oct-2-enoyl-ACP + H+ + NADH → 6-methyl-octanoyl-ACP + NAD+ in the cytosol. 6-methyl-trans-oct-2-enoyl-ACPNAD+ oxidoreductase (A-specific) (EC 1.3.1.9), encoded by g.210869.CDS.1658.
- 4-methyl-trans-hex-2-enoyl-ACP + H+ + NADH → 4-methyl-hexanoyl-ACP + NAD+ in the cytosol. 4-methyl-trans-hex-2-enoyl-ACPNAD+ oxidoreductase (A-specific) (EC 1.3.1.9), encoded by g.210869.CDS.1658.
- H+ + NADH + trans-3-cis-5-dodecenoyl-[acyl-carrier protein] → cis-dodec-5-enoyl-[acyl-carrier protein] (n-C12:1) + NAD+ in the cytosol. enoyl-[acyl-carrier-protein] reductase (NADH) (n-C12:1) (EC 1.3.1.9), no gene assigned.
- cis-dodec-5-enoyl-[acyl-carrier protein] (n-C12:1) + H+ + Malonyl-[acyl-carrier protein] → 3-oxo-cis-myristol-7-eoyl-[acyl-carrier protein] + acyl carrier protein + CO2 in the cytosol. 3-oxoacyl-[acyl-carrier-protein] synthase (n-C14:1) (EC 2.3.1.41), no gene assigned.
- 2-Methylprop-2-enoyl-CoA + H2O → (S)-3-Hydroxyisobutyryl-CoA in the cytosol. 3-hydroxyacyl-CoA dehydratase (3-hydroxyisobutyryl-CoA) (EC 4.2.1.17), encoded by g.210869.CDS.1194 or g.210869.CDS.1001 or g.210869.CDS.2265 or g.210869.CDS.3673 or g.210869.CDS.1301 or g.210869.CDS.1603.
- (R)-3-hydroxybutanoyl-CoA(4-) ⇌ crotonoyl-CoA(4-) + H2O in the cytosol. 3-hydroxyacyl-CoA ((R)-3-hydroxybutanoyl-CoA) (EC 4.2.1.55), encoded by g.210869.CDS.1486.
- (S)-3-hydroxybutanoyl-CoA(4-) ⇌ crotonoyl-CoA(4-) + H2O in the cytosol. 3-hydroxyacyl-CoA dehydratase (3-hydroxybutanoyl-CoA) (EC 4.2.1.17), encoded by g.210869.CDS.1194 or g.210869.CDS.1001 or g.210869.CDS.2265 or g.210869.CDS.3673 or g.210869.CDS.1603 or g.210869.CDS.1301.
- 2-methylcrotonoyl-CoA(4-) + H2O ⇌ (2S,3S)-3-hydroxy-2-methylbutanoyl-CoA(4-) in the cytosol. 2-Methylprop-2-enoyl-CoA (2-Methylbut-2-enoyl-CoA) (EC 4.2.1.17), encoded by (g.210869.CDS.1301 or g.210869.CDS.1603 or g.210869.CDS.2265 or g.210869.CDS.3673 or g.210869.CDS.1001 or g.210869.CDS.1194) or g.210869.CDS.4132.
- (2S,3S)-3-hydroxy-2-methylbutanoyl-CoA(4-) + NAD+ ⇌ 2-methylacetoacetyl-CoA(4-) + H+ + NADH in the cytosol. 3-hydroxyacyl-CoA dehydrogenase (2-Methylacetoacetyl-CoA) (EC 1.1.1.35), encoded by (g.210869.CDS.4132 and (g.210869.CDS.1152 or g.210869.CDS.1922 or g.210869.CDS.949 or g.210869.CDS.4132 or g.210869.CDS.2525)) or (g.210869.CDS.1152 or g.210869.CDS.1922 or g.210869.CDS.949 or g.210869.CDS.4132 or g.210869.CDS.2525).
- ATP + CoA + tetradecanoate (n-C14:0) ⇌ AMP + Diphosphate + Tetradecanoyl-CoA (n-C14:0CoA) in the cytosol. fatty-acid--CoA ligase (tetradecanoate), encoded by g.210869.CDS.2791 or g.210869.CDS.1857 or g.210869.CDS.629 or g.210869.CDS.1262 or g.210869.CDS.286 or g.210869.CDS.1020 or g.210869.CDS.1927 or g.210869.CDS.1721 or g.210869.CDS.2923.
- ATP + CoA + Hexadecanoate (n-C16:0) → AMP + Palmitoyl-CoA (n-C16:0CoA) + Diphosphate in the cytosol. C160 Fatty Acid Activation (EC 6.2.1.3), encoded by (g.210869.CDS.1721 or g.210869.CDS.2923 or g.210869.CDS.1020 or g.210869.CDS.1927 or g.210869.CDS.629 or g.210869.CDS.1262 or g.210869.CDS.286 or g.210869.CDS.2791 or g.210869.CDS.1857) or g.210869.CDS.2791.
- ATP + CoA + Hexadecenoate (n-C16:1) ⇌ AMP + Hexadecenoyl-CoA (n-C16:1CoA) + Diphosphate in the cytosol. Fatty-Acid- Coenzyme A Ligase (Hexadecenoate), encoded by g.210869.CDS.1020 or g.210869.CDS.1927 or g.210869.CDS.1721 or g.210869.CDS.2923 or g.210869.CDS.2791 or g.210869.CDS.1857 or g.210869.CDS.629 or g.210869.CDS.1262 or g.210869.CDS.286.
- ATP + CoA + octadecanoate (n-C18:0) → AMP + Diphosphate + Stearoyl-CoA (n-C18:0CoA) in the cytosol. C180 Fatty Acid Activation (EC 6.2.1.3), encoded by g.210869.CDS.2791 or g.210869.CDS.1857 or g.210869.CDS.286 or g.210869.CDS.629 or g.210869.CDS.1262 or g.210869.CDS.1927 or g.210869.CDS.1020 or g.210869.CDS.2923 or g.210869.CDS.1721.
- ATP + CoA + octadecenoate (n-C18:1) → AMP + Octadecenoyl-CoA (n-C18:1CoA) + Diphosphate in the cytosol. C181 Fatty Acid Activation (EC 6.2.1.3), encoded by g.210869.CDS.1020 or g.210869.CDS.1927 or g.210869.CDS.1721 or g.210869.CDS.2923 or g.210869.CDS.2791 or g.210869.CDS.1857 or g.210869.CDS.1262 or g.210869.CDS.629 or g.210869.CDS.286.
- ATP + CoA + Fatty acid (Anteiso-C15:0) ⇌ fa4coa,Anteiso-C15:0 CoA Anteisopentadecanoyl-CoA + AMP + Diphosphate in the cytosol. fatty-acid--CoA ligase (ANTEISO15) (EC 6.2.1.3), encoded by g.210869.CDS.1857 or g.210869.CDS.2791 or g.210869.CDS.286 or g.210869.CDS.629 or g.210869.CDS.1262 or g.210869.CDS.1927 or g.210869.CDS.1020 or g.210869.CDS.2923 or g.210869.CDS.1721.
- ATP + CoA + Fatty acid (Anteiso-C17:0) ⇌ fa12coa,Anteiso-C17:0 CoA Anteisoheptadecanoyl-CoA + AMP + Diphosphate in the cytosol. fatty-acid--CoA ligase (ANTEISO17) (EC 6.2.1.3), encoded by g.210869.CDS.629 or g.210869.CDS.1262 or g.210869.CDS.286 or g.210869.CDS.1857 or g.210869.CDS.2791 or g.210869.CDS.1721 or g.210869.CDS.2923 or g.210869.CDS.1020 or g.210869.CDS.1927.
- ATP + CoA + Fatty acid (Iso-C14:0) ⇌ AMP + fa1coa,Iso-C14:0 CoA Isotetradecanoyl-CoA + Diphosphate in the cytosol. fatty-acid--CoA ligase (ISO14) (EC 6.2.1.3), encoded by g.210869.CDS.1721 or g.210869.CDS.2923 or g.210869.CDS.1020 or g.210869.CDS.1927 or g.210869.CDS.1262 or g.210869.CDS.629 or g.210869.CDS.286 or g.210869.CDS.2791 or g.210869.CDS.1857.
- ATP + CoA + Fatty acid (Iso-C15:0) ⇌ AMP + fa3coa,Iso-C15:0 CoA Isopentadecanoyl-CoA + Diphosphate in the cytosol. fatty-acid--CoA ligase (ISO15) (EC 6.2.1.3), encoded by g.210869.CDS.629 or g.210869.CDS.1262 or g.210869.CDS.286 or g.210869.CDS.1857 or g.210869.CDS.2791 or g.210869.CDS.1721 or g.210869.CDS.2923 or g.210869.CDS.1020 or g.210869.CDS.1927.
- ATP + CoA + Fatty acid (iso-C16:0) ⇌ AMP + fa6coa,Iso-C16:0 CoA Isohexadecanoyl-CoA + Diphosphate in the cytosol. fatty-acid--CoA ligase (ISO16) (EC 6.2.1.3), encoded by g.210869.CDS.1927 or g.210869.CDS.1020 or g.210869.CDS.2923 or g.210869.CDS.1721 or g.210869.CDS.2791 or g.210869.CDS.1857 or g.210869.CDS.286 or g.210869.CDS.629 or g.210869.CDS.1262.
- ATP + CoA + Fatty acid (Iso-C17:0) ⇌ AMP + fa11coa, Iso-C17:0 CoA Isoheptadecanoyl-CoA + Diphosphate in the cytosol. fatty-acid--CoA ligase (ISO17) (EC 6.2.1.3), encoded by g.210869.CDS.2923 or g.210869.CDS.1721 or g.210869.CDS.1927 or g.210869.CDS.1020 or g.210869.CDS.286 or g.210869.CDS.629 or g.210869.CDS.1262 or g.210869.CDS.2791 or g.210869.CDS.1857.
- Acetoacetyl-CoA + H+ + NADH ⇌ (S)-3-hydroxybutanoyl-CoA(4-) + NAD+ in the cytosol. 3-hydroxyacyl-CoA dehydrogenase (acetoacetyl-CoA) (EC 1.1.1.35), encoded by (g.210869.CDS.4132 and (g.210869.CDS.1152 or g.210869.CDS.2525 or g.210869.CDS.1922 or g.210869.CDS.949 or g.210869.CDS.4132)) or (g.210869.CDS.1922 or g.210869.CDS.4132 or g.210869.CDS.949 or g.210869.CDS.2525 or g.210869.CDS.1152).
- 3-Oxohexanoyl-CoA + H+ + NADH ⇌ (S)-3-Hydroxyhexanoyl-CoA + NAD+ in the cytosol. 3-hydroxyacyl-CoA dehydrogenase (3-oxohexanoyl-CoA) (EC 1.1.1.35), encoded by ((g.210869.CDS.1922 or g.210869.CDS.949 or g.210869.CDS.2525 or g.210869.CDS.4132 or g.210869.CDS.1152) and g.210869.CDS.4132) or (g.210869.CDS.4132 or g.210869.CDS.1922 or g.210869.CDS.949 or g.210869.CDS.2525 or g.210869.CDS.1152).
- 3-Oxooctanoyl-CoA + H+ + NADH ⇌ (S)-3-Hydroxyoctanoyl-CoA + NAD+ in the cytosol. 3-hydroxyacyl-CoA dehydrogenase (3-oxooctanoyl-CoA) (EC 1.1.1.35), encoded by ((g.210869.CDS.1152 or g.210869.CDS.949 or g.210869.CDS.1922 or g.210869.CDS.4132 or g.210869.CDS.2525) and g.210869.CDS.4132) or (g.210869.CDS.1922 or g.210869.CDS.2525 or g.210869.CDS.949 or g.210869.CDS.4132 or g.210869.CDS.1152).
- (S)-3-Hydroxyoctanoyl-CoA ⇌ H2O + trans-Oct-2-enoyl-CoA in the cytosol. 3-hydroxyacyl-CoA dehydratase (3-hydroxyoctanoyl-CoA) (EC 4.2.1.17), encoded by g.210869.CDS.2265 or g.210869.CDS.3673 or g.210869.CDS.1301 or g.210869.CDS.1603 or g.210869.CDS.1194 or g.210869.CDS.1001.
- 3-Oxodecanoyl-CoA + H+ + NADH ⇌ (S)-3-Hydroxydecanoyl-CoA + NAD+ in the cytosol. 3-hydroxyacyl-CoA dehydrogenase (3-oxodecanoyl-CoA) (EC 1.1.1.35), encoded by ((g.210869.CDS.1152 or g.210869.CDS.949 or g.210869.CDS.1922 or g.210869.CDS.4132 or g.210869.CDS.2525) and g.210869.CDS.4132) or (g.210869.CDS.949 or g.210869.CDS.1922 or g.210869.CDS.2525 or g.210869.CDS.4132 or g.210869.CDS.1152).
- (S)-3-Hydroxydecanoyl-CoA ⇌ trans-Dec-2-enoyl-CoA + H2O in the cytosol. 3-hydroxyacyl-CoA dehydratase (3-hydroxydecanoyl-CoA) (EC 4.2.1.17), encoded by g.210869.CDS.1194 or g.210869.CDS.1001 or g.210869.CDS.3673 or g.210869.CDS.2265 or g.210869.CDS.1603 or g.210869.CDS.1301.
- 3-Oxododecanoyl-CoA + H+ + NADH ⇌ (S)-3-Hydroxydodecanoyl-CoA + NAD+ in the cytosol. 3-hydroxyacyl-CoA dehydrogenase (3-oxododecanoyl-CoA) (EC 1.1.1.35), encoded by ((g.210869.CDS.1152 or g.210869.CDS.1922 or g.210869.CDS.2525 or g.210869.CDS.949 or g.210869.CDS.4132) and g.210869.CDS.4132) or (g.210869.CDS.1152 or g.210869.CDS.2525 or g.210869.CDS.1922 or g.210869.CDS.949 or g.210869.CDS.4132).
- (S)-3-Hydroxydodecanoyl-CoA ⇌ trans-Dodec-2-enoyl-CoA + H2O in the cytosol. 3-hydroxyacyl-CoA dehydratase (3-hydroxydodecanoyl-CoA) (EC 4.2.1.17), encoded by g.210869.CDS.3673 or g.210869.CDS.2265 or g.210869.CDS.1301 or g.210869.CDS.1603 or g.210869.CDS.1194 or g.210869.CDS.1001.
- 3-Oxotetradecanoyl-CoA + H+ + NADH ⇌ (S)-3-Hydroxytetradecanoyl-CoA + NAD+ in the cytosol. 3-hydroxyacyl-CoA dehydrogenase (3-oxotetradecanoyl-CoA) (EC 1.1.1.35), encoded by ((g.210869.CDS.949 or g.210869.CDS.1922 or g.210869.CDS.2525 or g.210869.CDS.4132 or g.210869.CDS.1152) and g.210869.CDS.4132) or (g.210869.CDS.4132 or g.210869.CDS.1922 or g.210869.CDS.949 or g.210869.CDS.2525 or g.210869.CDS.1152).
- (S)-3-Hydroxytetradecanoyl-CoA ⇌ H2O + trans-Tetradec-2-enoyl-CoA in the cytosol. 3-hydroxyacyl-CoA dehydratase (3-hydroxytetradecanoyl-CoA) (EC 4.2.1.17), encoded by g.210869.CDS.3673 or g.210869.CDS.2265 or g.210869.CDS.1301 or g.210869.CDS.1603 or g.210869.CDS.1194 or g.210869.CDS.1001.
- 3-oxopalmitoyl-CoA(4-) + H+ + NADH ⇌ (S)-3-Hydroxyhexadecanoyl-CoA + NAD+ in the cytosol. 3-hydroxyacyl-CoA dehydrogenase (3-oxohexadecanoyl-CoA) (EC 1.1.1.35), encoded by (g.210869.CDS.4132 and (g.210869.CDS.1922 or g.210869.CDS.2525 or g.210869.CDS.949 or g.210869.CDS.4132 or g.210869.CDS.1152)) or (g.210869.CDS.4132 or g.210869.CDS.1922 or g.210869.CDS.949 or g.210869.CDS.2525 or g.210869.CDS.1152).
- (S)-3-Hydroxyhexadecanoyl-CoA ⇌ H2O + trans-Hexadec-2-enoyl-CoA in the cytosol. 3-hydroxyacyl-CoA dehydratase (3-hydroxyhexadecanoyl-CoA) (EC 4.2.1.17), encoded by g.210869.CDS.1603 or g.210869.CDS.1301 or g.210869.CDS.3673 or g.210869.CDS.2265 or g.210869.CDS.1001 or g.210869.CDS.1194.
- (3S)-3-Hydroxyadipyl-CoA + NAD+ → H+ + NADH + 3-Oxoadipyl-CoA in the cytosol. 3-hydroxyadipyl-CoA dehydrogenase (NADH) (EC 1.1.1.35), encoded by (g.210869.CDS.4132 and (g.210869.CDS.1922 or g.210869.CDS.2525 or g.210869.CDS.949 or g.210869.CDS.4132 or g.210869.CDS.1152)) or (g.210869.CDS.1152 or g.210869.CDS.949 or g.210869.CDS.1922 or g.210869.CDS.2525 or g.210869.CDS.4132).
- Acetyl-ACP + H+ + Malonyl-[acyl-carrier protein] → acyl carrier protein + Acetoacetyl-ACP + CO2 in the cytosol. beta-ketoacyl-ACP synthase (EC 2.3.1.41), encoded by g.210869.CDS.1114 and (g.210869.CDS.1017 or g.210869.CDS.1671).
- Acetoacetyl-ACP + H+ + NADPH ⇌ (3R)-3-Hydroxyacyl-[acyl-carrier protein] + NADP+ in the cytosol. 3-oxoacyl-[acyl-carrier-protein] reductase (n-C4:0) (EC 1.1.1.100), encoded by (g.210869.CDS.1852 or g.210869.CDS.4938 or g.210869.CDS.4587 or g.210869.CDS.3982 or g.210869.CDS.4134 or g.210869.CDS.2236 or g.210869.CDS.4917 or g.210869.CDS.1064 or g.210869.CDS.3432 or g.210869.CDS.1050 or g.210869.CDS.2358 or g.210869.CDS.2152 or g.210869.CDS.3393 or g.210869.CDS.1867 or g.210869.CDS.4065) or g.210869.CDS.287.
- (3R)-3-Hydroxyacyl-[acyl-carrier protein] → But-2-enoyl-[acyl-carrier protein] + H2O in the cytosol. 3-hydroxyacyl-[acyl-carrier-protein] dehydratase (n-C4:0) (EC 4.2.1.59), encoded by g.210869.CDS.4604.
- But-2-enoyl-[acyl-carrier protein] + H+ + NADH → Butyryl-ACP (n-C4:0ACP) + NAD+ in the cytosol. enoyl-[acyl-carrier-protein] reductase (NADH) (n-C4:0) (EC 1.3.1.9), encoded by g.210869.CDS.1658.
- Butyryl-ACP (n-C4:0ACP) + H+ + Malonyl-[acyl-carrier protein] → 3-Oxohexanoyl-[acyl-carrier protein] + acyl carrier protein + CO2 in the cytosol. 3-oxoacyl-[acyl-carrier-protein] synthase (n-C6:0) (EC 2.3.1.41), encoded by (g.210869.CDS.1017 or g.210869.CDS.1671) and g.210869.CDS.1114.
- 3-Oxohexanoyl-[acyl-carrier protein] + H+ + NADPH ⇌ (R)-3-Hydroxyhexanoyl-[acyl-carrier protein] + NADP+ in the cytosol. 3-oxoacyl-[acyl-carrier-protein] reductase (n-C6:0) (EC 1.1.1.100), encoded by (g.210869.CDS.4917 or g.210869.CDS.1064 or g.210869.CDS.3432 or g.210869.CDS.1050 or g.210869.CDS.2358 or g.210869.CDS.2152 or g.210869.CDS.4065 or g.210869.CDS.3393 or g.210869.CDS.1867 or g.210869.CDS.1852 or g.210869.CDS.4587 or g.210869.CDS.4938 or g.210869.CDS.2236 or g.210869.CDS.4134 or g.210869.CDS.3982) or g.210869.CDS.287.
- (R)-3-Hydroxyhexanoyl-[acyl-carrier protein] → H2O + trans-Hex-2-enoyl-[acyl-carrier protein] in the cytosol. 3-hydroxyacyl-[acyl-carrier-protein] dehydratase (n-C6:0) (EC 4.2.1.59), encoded by g.210869.CDS.4604.
- H+ + NADH + trans-Hex-2-enoyl-[acyl-carrier protein] → Hexanoyl-ACP (n-C6:0ACP) + NAD+ in the cytosol. enoyl-[acyl-carrier-protein] reductase (NADH) (n-C6:0) (EC 1.3.1.9), encoded by g.210869.CDS.1658.
- H+ + Hexanoyl-ACP (n-C6:0ACP) + Malonyl-[acyl-carrier protein] → 3-Oxooctanoyl-[acyl-carrier protein] + acyl carrier protein + CO2 in the cytosol. 3-oxoacyl-[acyl-carrier-protein] synthase (n-C8:0) (EC 2.3.1.41), encoded by (g.210869.CDS.1017 or g.210869.CDS.1671) and g.210869.CDS.1114.
- 3-Oxooctanoyl-[acyl-carrier protein] + H+ + NADPH ⇌ (R)-3-Hydroxyoctanoyl-[acyl-carrier protein] + NADP+ in the cytosol. 3-oxoacyl-[acyl-carrier-protein] reductase (n-C8:0) (EC 1.1.1.100), encoded by (g.210869.CDS.3393 or g.210869.CDS.4065 or g.210869.CDS.1867 or g.210869.CDS.1050 or g.210869.CDS.2152 or g.210869.CDS.2358 or g.210869.CDS.3432 or g.210869.CDS.4917 or g.210869.CDS.1064 or g.210869.CDS.4587 or g.210869.CDS.4938 or g.210869.CDS.4134 or g.210869.CDS.3982 or g.210869.CDS.2236 or g.210869.CDS.1852) or g.210869.CDS.287.
- (R)-3-Hydroxyoctanoyl-[acyl-carrier protein] → H2O + trans-Oct-2-enoyl-[acyl-carrier protein] in the cytosol. 3-hydroxyacyl-[acyl-carrier-protein] dehydratase (n-C8:0) (EC 4.2.1.59), encoded by g.210869.CDS.4604.
- H+ + NADH + trans-Oct-2-enoyl-[acyl-carrier protein] → NAD+ + Octanoyl-ACP (n-C8:0ACP) in the cytosol. enoyl-[acyl-carrier-protein] reductase (NADH) (n-C8:0) (EC 1.3.1.9), encoded by g.210869.CDS.1658.
- H+ + Malonyl-[acyl-carrier protein] + Octanoyl-ACP (n-C8:0ACP) → 3-Oxodecanoyl-[acyl-carrier protein] + acyl carrier protein + CO2 in the cytosol. 3-oxoacyl-[acyl-carrier-protein] synthase (n-C10:0) (EC 2.3.1.41), encoded by g.210869.CDS.1114 and (g.210869.CDS.1671 or g.210869.CDS.1017).
- 3-Oxodecanoyl-[acyl-carrier protein] + H+ + NADPH ⇌ (R)-3-Hydroxydecanoyl-[acyl-carrier protein] + NADP+ in the cytosol. 3-oxoacyl-[acyl-carrier-protein] reductase (n-C10:0) (EC 1.1.1.100), encoded by (g.210869.CDS.1852 or g.210869.CDS.3982 or g.210869.CDS.4134 or g.210869.CDS.2236 or g.210869.CDS.4587 or g.210869.CDS.4938 or g.210869.CDS.3432 or g.210869.CDS.1064 or g.210869.CDS.4917 or g.210869.CDS.4065 or g.210869.CDS.3393 or g.210869.CDS.1867 or g.210869.CDS.2152 or g.210869.CDS.2358 or g.210869.CDS.1050) or g.210869.CDS.287.
- (R)-3-Hydroxydecanoyl-[acyl-carrier protein] → H2O + trans-Dec-2-enoyl-[acyl-carrier protein] in the cytosol. 3-hydroxyacyl-[acyl-carrier-protein] dehydratase (n-C10:0) (EC 4.2.1.59), encoded by g.210869.CDS.4604.
- H+ + NADH + trans-Dec-2-enoyl-[acyl-carrier protein] → Decanoyl-ACP (n-C10:0ACP) + NAD+ in the cytosol. enoyl-[acyl-carrier-protein] reductase (NADH) (n-C10:0) (EC 1.3.1.9), encoded by g.210869.CDS.1658.
- Decanoyl-ACP (n-C10:0ACP) + H+ + Malonyl-[acyl-carrier protein] → 3-Oxododecanoyl-[acyl-carrier protein] + acyl carrier protein + CO2 in the cytosol. 3-oxoacyl-[acyl-carrier-protein] synthase (n-C12:0) (EC 2.3.1.41), encoded by (g.210869.CDS.1671 or g.210869.CDS.1017) and g.210869.CDS.1114.
- 3-Oxododecanoyl-[acyl-carrier protein] + H+ + NADPH ⇌ (R)-3-Hydroxydodecanoyl-[acyl-carrier protein] + NADP+ in the cytosol. 3-oxoacyl-[acyl-carrier-protein] reductase (n-C12:0) (EC 1.1.1.100), encoded by (g.210869.CDS.2358 or g.210869.CDS.2152 or g.210869.CDS.1050 or g.210869.CDS.3393 or g.210869.CDS.1867 or g.210869.CDS.4065 or g.210869.CDS.1064 or g.210869.CDS.4917 or g.210869.CDS.3432 or g.210869.CDS.2236 or g.210869.CDS.3982 or g.210869.CDS.4134 or g.210869.CDS.4587 or g.210869.CDS.4938 or g.210869.CDS.1852) or g.210869.CDS.287.
- (R)-3-Hydroxydodecanoyl-[acyl-carrier protein] → H2O + trans-Dodec-2-enoyl-[acyl-carrier protein] in the cytosol. 3-hydroxyacyl-[acyl-carrier-protein] dehydratase (n-C12:0) (EC 4.2.1.59), encoded by g.210869.CDS.4604.
- H+ + NADH + trans-Dodec-2-enoyl-[acyl-carrier protein] → Dodecanoyl-ACP (n-C12:0ACP) + NAD+ in the cytosol. enoyl-[acyl-carrier-protein] reductase (NADH) (n-C12:0) (EC 1.3.1.9), encoded by g.210869.CDS.1658.
- Dodecanoyl-ACP (n-C12:0ACP) + H+ + Malonyl-[acyl-carrier protein] → 3-Oxotetradecanoyl-[acyl-carrier protein] + acyl carrier protein + CO2 in the cytosol. 3-oxoacyl-[acyl-carrier-protein] synthase (n-C14:0) (EC 2.3.1.41), encoded by (g.210869.CDS.1671 or g.210869.CDS.1017) and g.210869.CDS.1114.
- 3-Oxotetradecanoyl-[acyl-carrier protein] + H+ + NADPH ⇌ (R)-3-Hydroxytetradecanoyl-[acyl-carrier protein] + NADP+ in the cytosol. 3-oxoacyl-[acyl-carrier-protein] reductase (n-C14:0) (EC 1.1.1.100), encoded by (g.210869.CDS.4917 or g.210869.CDS.1064 or g.210869.CDS.3432 or g.210869.CDS.1050 or g.210869.CDS.2152 or g.210869.CDS.2358 or g.210869.CDS.1867 or g.210869.CDS.3393 or g.210869.CDS.4065 or g.210869.CDS.1852 or g.210869.CDS.4938 or g.210869.CDS.4587 or g.210869.CDS.3982 or g.210869.CDS.4134 or g.210869.CDS.2236) or g.210869.CDS.287.
- (R)-3-Hydroxytetradecanoyl-[acyl-carrier protein] → H2O + trans-Tetradec-2-enoyl-[acyl-carrier protein] in the cytosol. 3-hydroxyacyl-[acyl-carrier-protein] dehydratase (n-C14:0) (EC 4.2.1.59), encoded by g.210869.CDS.4604.
- H+ + NADH + trans-Tetradec-2-enoyl-[acyl-carrier protein] → Myristoyl-ACP (n-C14:0ACP) + NAD+ in the cytosol. enoyl-[acyl-carrier-protein] reductase (NADH) (n-C14:0) (EC 1.3.1.9), encoded by g.210869.CDS.1658.
- H+ + Malonyl-[acyl-carrier protein] + Myristoyl-ACP (n-C14:0ACP) → 3-Oxohexadecanoyl-[acyl-carrier protein] + acyl carrier protein + CO2 in the cytosol. 3-oxoacyl-[acyl-carrier-protein] synthase (n-C16:0) (EC 2.3.1.41), encoded by (g.210869.CDS.1671 or g.210869.CDS.1017) and g.210869.CDS.1114.
- 3-Oxohexadecanoyl-[acyl-carrier protein] + H+ + NADPH ⇌ R-3-hydroxypalmitoyl-[acyl-carrier protein] + NADP+ in the cytosol. 3-oxoacyl-[acyl-carrier-protein] reductase (n-C16:0) (EC 1.1.1.100), encoded by (g.210869.CDS.3393 or g.210869.CDS.1867 or g.210869.CDS.4065 or g.210869.CDS.1050 or g.210869.CDS.2152 or g.210869.CDS.2358 or g.210869.CDS.3432 or g.210869.CDS.4917 or g.210869.CDS.1064 or g.210869.CDS.4587 or g.210869.CDS.4938 or g.210869.CDS.2236 or g.210869.CDS.3982 or g.210869.CDS.4134 or g.210869.CDS.1852) or g.210869.CDS.287.
- R-3-hydroxypalmitoyl-[acyl-carrier protein] → H2O + trans-Hexadec-2-enoyl-[acyl-carrier protein] in the cytosol. 3-hydroxyacyl-[acyl-carrier-protein] dehydratase (n-C16:0) (EC 4.2.1.59), encoded by g.210869.CDS.4604.
- H+ + NADH + trans-Hexadec-2-enoyl-[acyl-carrier protein] → NAD+ + Palmitoyl-ACP (n-C16:0ACP) in the cytosol. enoyl-[acyl-carrier-protein] reductase (NADH) (n-C16:0) (EC 1.3.1.9), encoded by g.210869.CDS.1658.
- H+ + Malonyl-[acyl-carrier protein] + Palmitoyl-ACP (n-C16:0ACP) → 3-Oxooctadecanoyl-[acyl-carrier protein] + acyl carrier protein + CO2 in the cytosol. 3-oxoacyl-[acyl-carrier-protein] synthase (n-C18:0) (EC 2.3.1.41), encoded by g.210869.CDS.1114 and (g.210869.CDS.1017 or g.210869.CDS.1671).
- 3-Oxooctadecanoyl-[acyl-carrier protein] + H+ + NADPH ⇌ (R)-3-Hydroxyoctadecanoyl-[acyl-carrier protein] + NADP+ in the cytosol. 3-oxoacyl-[acyl-carrier-protein] reductase (n-C18:0) (EC 1.1.1.100), encoded by g.210869.CDS.1852 or g.210869.CDS.4134 or g.210869.CDS.2236 or g.210869.CDS.3982 or g.210869.CDS.4938 or g.210869.CDS.4587 or g.210869.CDS.1064 or g.210869.CDS.4917 or g.210869.CDS.3432 or g.210869.CDS.2358 or g.210869.CDS.2152 or g.210869.CDS.1050 or g.210869.CDS.4065 or g.210869.CDS.3393 or g.210869.CDS.1867.
- (R)-3-Hydroxyoctadecanoyl-[acyl-carrier protein] → H2O + trans-octadec-2-enoyl-[acyl-carrier protein] in the cytosol. 3-hydroxyacyl-[acyl-carrier-protein] dehydratase (n-C18:0) (EC 4.2.1.59), encoded by g.210869.CDS.4604.
- H+ + NADH + trans-octadec-2-enoyl-[acyl-carrier protein] → NAD+ + Octadecanoyl-ACP (n-C18:0ACP) in the cytosol. enoyl-[acyl-carrier-protein] reductase (NADH) (n-C18:0) (EC 1.3.1.9), encoded by g.210869.CDS.1658.
- H+ + NADPH + trans-octadec-2-enoyl-[acyl-carrier protein] → NADP+ + Octadecanoyl-ACP (n-C18:0ACP) in the cytosol. enoyl-[acyl-carrier-protein] reductase (NADPH) (n-C18:0) (EC 1.3.1.10), encoded by g.210869.CDS.1502.
- H+ + NADPH + trans-Hexadec-2-enoyl-[acyl-carrier protein] → NADP+ + Palmitoyl-ACP (n-C16:0ACP) in the cytosol. enoyl-[acyl-carrier-protein] reductase (NADPH) (n-C16:0) (EC 1.3.1.10), encoded by g.210869.CDS.1502.
- H+ + NADPH + trans-Tetradec-2-enoyl-[acyl-carrier protein] → Myristoyl-ACP (n-C14:0ACP) + NADP+ in the cytosol. enoyl-[acyl-carrier-protein] reductase (NADPH) (n-C14:0) (EC 1.3.1.10), encoded by g.210869.CDS.1502.
- H+ + NADPH + trans-Dodec-2-enoyl-[acyl-carrier protein] → Dodecanoyl-ACP (n-C12:0ACP) + NADP+ in the cytosol. enoyl-[acyl-carrier-protein] reductase (NADPH) (n-C12:0) (EC 1.3.1.10), encoded by g.210869.CDS.1502.
- H+ + NADPH + trans-Dec-2-enoyl-[acyl-carrier protein] → Decanoyl-ACP (n-C10:0ACP) + NADP+ in the cytosol. enoyl-[acyl-carrier-protein] reductase (NADPH) (n-C10:0) (EC 1.3.1.10), encoded by g.210869.CDS.1502.
- H+ + NADPH + trans-Oct-2-enoyl-[acyl-carrier protein] → NADP+ + Octanoyl-ACP (n-C8:0ACP) in the cytosol. enoyl-[acyl-carrier-protein] reductase (NADPH) (n-C8:0) (EC 1.3.1.10), encoded by g.210869.CDS.1502.
- H+ + NADPH + trans-Hex-2-enoyl-[acyl-carrier protein] → Hexanoyl-ACP (n-C6:0ACP) + NADP+ in the cytosol. enoyl-[acyl-carrier-protein] reductase (NADPH) (n-C6:0) (EC 1.3.1.10), encoded by g.210869.CDS.1502.
- But-2-enoyl-[acyl-carrier protein] + H+ + NADPH → Butyryl-ACP (n-C4:0ACP) + NADP+ in the cytosol. enoyl-[acyl-carrier-protein] reductase (NADPH) (n-C4:0) (EC 1.3.1.10), encoded by g.210869.CDS.1502.
- 3-Oxostearoyl-ACP + H+ + NADPH → 3-Hydroxystearoyl-ACP + NADP+ in the cytosol. Fatty Acid Synthase Polyunsaturated Fatty Acid Biosynthesis (EC 2.3.1.85), encoded by g.210869.CDS.287.

Subsystem: Fatty acid synthesis